L-histidine degradation into L-glutamate in Octodon degus

Class: Amino-acid degradation. Proteins placed by automatic annotation (unreviewed entries).

Sub-pathway: N-formimidoyl-L-glutamate from L-histidine
Step 1 of 3: histidine ammonia-lyase (EC 4.3.1.3). Genes: Hal (A0A6P3EQG3)
  L-histidine = trans-urocanate + NH4(+) [RHEA:21232]
Step 2 of 3: urocanate hydratase (EC 4.2.1.49). Genes: Uroc1 (A0A6P3F0R6)
  4-imidazolone-5-propanoate = trans-urocanate + H2O [RHEA:13101]
Step 3 of 3: imidazolonepropionase (EC 3.5.2.7). Genes: Amdhd1 (A0A6P3EH17)
  4-imidazolone-5-propanoate + H2O = N-formimidoyl-L-glutamate [RHEA:23660]

Not placed at a step:
Other members. Genes: Ftcd (A0A6P3F4U0)
